One subsystem of EMBL GEMs Geminocystis herdmanii PCC 6308, a genome-scale metabolic model of Geminocystis herdmanii PCC 6308: 4 reactions and 4 genes.
The model file names no subsystems; reactions are grouped by the subsystem or pathway that their identifiers have in BiGG, VMH, KEGG or MetaCyc, so a group may be only a fragment of its pathway.

1. Malic enzyme (NADP), EC 1.1.1.40
   L-Malate + NADP+ → CO2 + NADPH + Pyruvate  (cytosol)
   Genes: WP_017295576.1

2. Inorganic diphosphatase, EC 3.6.1.1
   H2O + Diphosphate → H+ + 2 Phosphate  (cytosol)
   Genes: WP_017292769.1 or WP_017294628.1

3. Inorganic triphosphatase, EC 3.6.1.25
   H2O + Inorganic triphosphate → H+ + Phosphate + Diphosphate  (cytosol)
   Genes: WP_017294628.1

4. Phosphoenolpyruvate carboxylase, EC 4.1.1.31
   CO2 + H2O + Phosphoenolpyruvate → H+ + Oxaloacetate + Phosphate  (cytosol)
   Genes: WP_017296300.1

Subsystem: Anaplerotic Reactions